Nicotinate and nicotinamide metabolism - Lucilia sericata (common green bottle fly)
KEGG pathway lsq00760
Organism: Lucilia sericata (common green bottle fly) (Eukaryotes > Animals > Insects > Diptera)
The steps and any description are KEGG's general ones. This genome's genes are matched to them by orthology.
Class: Metabolism > Metabolism of cofactors and vitamins

Reactions
  Nicotinate D-ribonucleotide <=> Deamino-NAD+. ATP + Nicotinate D-ribonucleotide <=> Diphosphate + Deamino-NAD+ (R03005, EC 2.7.7.1, 2.7.7.18). Catalysed by nicotinamide mononucleotide adenylyltransferase: Nmnat (119599826).
  Deamino-NAD+ => NAD+. ATP + Deamino-NAD+ + L-Glutamine + H2O <=> AMP + Diphosphate + NAD+ + L-Glutamate (R00257, EC 6.3.5.1). Catalysed by NAD+ synthase (glutamine-hydrolysing): Nadsyn (119612951).
  Nicotinate D-ribonucleotide <=> Nicotinate. Nicotinate D-ribonucleotide + Diphosphate + ADP + Orthophosphate <=> Nicotinate + 5-Phospho-alpha-D-ribose 1-diphosphate + ATP + H2O + H+ (R01724, EC 6.3.4.21). Catalysed by nicotinate phosphoribosyltransferase: Naprt (119602499).
  Nicotinate D-ribonucleotide => Nicotinate D-ribonucleoside. Nicotinate D-ribonucleotide + H2O <=> Nicotinate D-ribonucleoside + Orthophosphate (R03346, EC 3.1.3.5). Catalysed by 5'-nucleotidase: Nt5b (119604981), 119613206; 5'-nucleotidase: 119608886.
  Nicotinate D-ribonucleoside <=> Nicotinate. Nicotinate D-ribonucleoside + Orthophosphate <=> Nicotinate + alpha-D-Ribose 1-phosphate + H+ (R02295, EC 2.4.2.1). Catalysed by purine-nucleoside phosphorylase: 119611579.
  NAD+ => Nicotinamide. NAD+ + H2O <=> Nicotinamide + ADP-ribose (R00102, EC 3.2.2.6). Catalysed by NAD(+) hydrolase SARM1: Sarm (119605771).
  Nicotinamide D-ribonucleotide <=> NAD+. ATP + Nicotinamide D-ribonucleotide <=> Diphosphate + NAD+ (R00137, EC 2.7.7.1, 2.7.7.18). Catalysed by nicotinamide mononucleotide adenylyltransferase: Nmnat.
  NAD+ => NADP+. ATP + NAD+ <=> ADP + NADP+ (R00104, EC 2.7.1.23). Catalysed by NAD+ kinase: 119613220, Nadk2 (119613601).
  NAD+ => Nicotinamide. NAD+ + Histone N6-acetyl-L-lysine + H2O <=> Nicotinamide + Histone-L-lysine + O-Acetyl-ADP-ribose + H+ (R10633, EC 2.3.1.286). Catalysed by NAD-dependent protein deacetylase sirtuin 1: Sirt1 (119611219); NAD-dependent protein deacetylase sirtuin 2: Sirt2 (119608613); NAD-dependent protein deacetylase/lipoamidase sirtuin 4: Sirt4 (119613222); NAD-dependent protein deacetylase sirtuin 6: Sirt6 (119613100).
  NAD+ => Nicotinamide. NAD+ + Protein N6-acetyl-L-lysine + H2O <=> Nicotinamide + Protein lysine + O-Acetyl-ADP-ribose + H+ (R10634, EC 2.3.1.286). Catalysed by NAD-dependent protein deacetylase sirtuin 1: Sirt1; NAD-dependent protein deacetylase sirtuin 2: Sirt2; NAD-dependent protein deacetylase/lipoamidase sirtuin 4: Sirt4; NAD-dependent protein deacetylase sirtuin 6: Sirt6.
  Nicotinamide D-ribonucleotide => Nicotinamide-beta-riboside. Nicotinamide D-ribonucleotide + H2O <=> Nicotinamide-beta-riboside + Orthophosphate (R02323, EC 3.1.3.5). Catalysed by 5'-nucleotidase: Nt5b, 119613206; 5'-nucleotidase: 119608886.
  Nicotinamide-beta-riboside <=> Nicotinamide. Nicotinamide-beta-riboside + Orthophosphate <=> Nicotinamide + alpha-D-Ribose 1-phosphate (R02294, EC 2.4.2.1). Catalysed by purine-nucleoside phosphorylase: 119611579.
